A KEGG organism pathway
Organism: Fictibacillus enclensis (Prokaryotes > Bacteria > Bacilli > Fictibacillus)
Projected from a reference pathway through KEGG orthologs, so not all of it need apply to this organism.
Only part of this genome's gene assignments is listed here.

## Reactions
* 7-Methyl-3-oxo-6-octenoyl-CoA => 5-Methylhex-4-enoyl-CoA. 7-Methyl-3-oxo-6-octenoyl-CoA + CoA <=> 5-Methylhex-4-enoyl-CoA + Acetyl-CoA (R08091, EC 2.3.1.16). Catalysed by acetyl-CoA acyltransferase: QNH15_20180.
* 5-Methyl-3-oxo-4-hexenoyl-CoA => 3-Methylcrotonyl-CoA. 5-Methyl-3-oxo-4-hexenoyl-CoA + CoA <=> 3-Methylcrotonyl-CoA + Acetyl-CoA (R08095, EC 2.3.1.16). Catalysed by acetyl-CoA acyltransferase: QNH15_20180.

The pathway described above: Pinene, camphor and geraniol degradation - Fictibacillus enclensis
KEGG pathway fec00907
Class: Metabolism > Metabolism of terpenoids and polyketides
